Propanoate degradation in Halopseudomonas salegens

Class: Organic acid metabolism. Proteins placed by automatic annotation (unreviewed entries).

Member: aconitate hydratase (EC 4.2.1.3); 2-methylisocitrate dehydratase (EC 4.2.1.99). Genes: SAMN05216210_1441 (A0A1H2FBT6)
  citrate = D-threo-isocitrate [RHEA:10336]
  (2S,3R)-3-hydroxybutane-1,2,3-tricarboxylate = 2-methyl-cis-aconitate + H2O [RHEA:17941]
Member: methylisocitrate lyase (EC 4.1.3.30). Genes: prpB (SAMN05216210_1615, A0A1H2FL09)
  (2S,3R)-3-hydroxybutane-1,2,3-tricarboxylate = pyruvate + succinate [RHEA:16809]
